# Grid2
Organism: Mus musculus (translated from human by orthology)
Evidence: text mining, prediction, high-throughput screens or automatic expansion of pathway diagrams; not curated as such by hand
Identifier: Q61625
Protein name: Glutamate receptor ionotropic, delta-2

Text-mined or predicted regulation:
Transcription factors without a cited paper, each regulates transcription of Grid2: Arnt, Atf2, Bmal1, Foxa2, Gtf2b, Nanog, Nme2, Onecut1, Pou4f2, Pou5f1, Satb1, Six2, Sox11, Sox2, Twist1 [ReMap, DoRothEA confidence D]; Cebpa [JASPAR, PAZAR, DoRothEA confidence C]; Ctcf, Gata2, Gata3, Hnf4a, Prdm14, Runx1, Stat1, Tal1, Tp53 [PAZAR, DoRothEA confidence D]; Foxa1 [PAZAR, ReMap, DoRothEA confidence B]